A KEGG organism pathway
Organism: Streptomyces lavendulae subsp. lavendulae (Prokaryotes > Bacteria > Actinomycetota > Streptomyces)
The steps and any description are KEGG's general ones. This genome's genes are matched to them by orthology.

[Genes]
  pdg (SLAV_20640): Ultraviolet N-glycosylase/AP lyase [K10773; EC 3.2.2.-, 4.2.99.18]
  ung1 (SLAV_30980): Uracil-DNA glycosylase [K03648; EC 3.2.2.27]
  ung2 (SLAV_32235): Uracil-DNA glycosylase [K03648; EC 3.2.2.27]
  mutY (SLAV_21325): A/G-specific adenine glycosylase [K03575; EC 3.2.2.31]
  SLAV_28465: 3-methyladenine DNA glycosylase [K03652; EC 3.2.2.21]
  fpg1 (SLAV_06285): putative formamidopyrimidine-DNA glycosylase-like protein [K10563; EC 3.2.2.23, 4.2.99.18]
  fpg2 (SLAV_11825): Formamidopyrimidine-DNA glycosylase 1 [K10563; EC 3.2.2.23, 4.2.99.18]
  nei1 (SLAV_11150): Endonuclease 8 [K05522; EC 3.2.2.-, 4.2.99.18]
  nei2 (SLAV_24420): Endonuclease 8 1 [K05522; EC 3.2.2.-, 4.2.99.18]
  alkA (SLAV_08055): DNA-3-methyladenine glycosylase 2 [K13529; EC 3.2.2.21]
  tag (SLAV_13915): DNA-3-methyladenine glycosylase 1 [K01246; EC 3.2.2.20]
  mug (SLAV_31205): G/U mismatch-specific DNA glycosylase [K03649; EC 3.2.2.28]
  xthA (SLAV_08600): Exodeoxyribonuclease III [K01142; EC 3.1.11.2]
  exoA (SLAV_22240): Exodeoxyribonuclease [K01142; EC 3.1.11.2]
  nfo (SLAV_26645): putative endonuclease 4 [K01151; EC 3.1.21.2]
  polA2 (SLAV_27595): DNA polymerase I [K02335; EC 2.7.7.7]
  ligA1 (SLAV_03225): DNA ligase [K01972; EC 6.5.1.2]
  ligA2 (SLAV_12305): DNA ligase [K01972; EC 6.5.1.2]
  ligA3 (SLAV_37525): DNA ligase [K01972; EC 6.5.1.2]

This pathway is Base excision repair - Streptomyces lavendulae subsp. lavendulae.
KEGG pathway slx03410
Class: Genetic Information Processing > Replication and repair
